A KEGG organism pathway
Organism: Encephalitozoon cuniculi (Eukaryotes > Fungi > Fungi incertae sedis > Microsporidia)
Derived from the reference map by orthology, which does not show that the pathway is active here.

[Reaction sequence 1]
(1) ADP => dADP. dADP + Thioredoxin disulfide + H2O <=> Thioredoxin + ADP (R02017, EC 1.17.4.1). Catalysed by ribonucleoside-diphosphate reductase subunit M1: ECU10_0920; ribonucleoside-diphosphate reductase subunit M2: ECU06_0730.
(2) dADP <=> dATP. ATP + dADP <=> ADP + dATP (R01137, EC 2.7.4.6). Catalysed by nucleoside-diphosphate kinase: ECU06_1530.
(3) New starting compound: GDP => dGDP. dGDP + Thioredoxin disulfide + H2O <=> GDP + Thioredoxin (R02019, EC 1.17.4.1). Catalysed by ribonucleoside-diphosphate reductase subunit M1: ECU10_0920; ribonucleoside-diphosphate reductase subunit M2: ECU06_0730.
(4) dGDP <=> dGTP. ATP + dGDP <=> ADP + dGTP (R01857, EC 2.7.4.6). Catalysed by nucleoside-diphosphate kinase: ECU06_1530.
(5) New starting compound: CDP => dCDP. dCDP + Thioredoxin disulfide + H2O <=> Thioredoxin + CDP (R02024, EC 1.17.4.1). Catalysed by ribonucleoside-diphosphate reductase subunit M1: ECU10_0920; ribonucleoside-diphosphate reductase subunit M2: ECU06_0730.
(6) dCDP => dCTP. ATP + dCDP <=> ADP + dCTP (R02326, EC 2.7.4.6). Catalysed by nucleoside-diphosphate kinase: ECU06_1530.
(7) New starting compound: UDP => dUDP. dUDP + Thioredoxin disulfide + H2O <=> Thioredoxin + UDP (R02018, EC 1.17.4.1). Catalysed by ribonucleoside-diphosphate reductase subunit M1: ECU10_0920; ribonucleoside-diphosphate reductase subunit M2: ECU06_0730.
(8) dUDP => dUTP. ATP + dUDP <=> ADP + dUTP (R02331, EC 2.7.4.6). Catalysed by nucleoside-diphosphate kinase: ECU06_1530.

[Reaction sequence 2 (genes listed for only part of it)]
(1) IMP => N6-(1,2-Dicarboxyethyl)-AMP. Reaction R01135. No gene is listed for this step.
(2) N6-(1,2-Dicarboxyethyl)-AMP => AMP. Reaction R01083. No gene is listed for this step.
(3) AMP <=> ADP. ATP + AMP <=> 2 ADP (R00127, EC 2.7.4.3). Catalysed by adenylate kinase: ECU06_0650; adenylate kinase: ECU10_0960.
(4) ADP <=> ATP. ATP + NDP <=> ADP + Nucleoside triphosphate (R00331, EC 2.7.4.6). Catalysed by nucleoside-diphosphate kinase: ECU06_1530.

[Reaction sequence 3 (genes listed for only part of it)]
(1) IMP => Xanthosine 5'-phosphate. Reaction R01130. No gene is listed for this step.
(2) Xanthosine 5'-phosphate => GMP. Reaction R01230 or R01231. No gene is listed for this step.
(3) GMP <=> GDP. ATP + GMP <=> ADP + GDP (R00332, EC 2.7.4.8). Catalysed by guanylate kinase: ECU01_1220.
(4) GDP <=> GTP. ATP + GDP <=> ADP + GTP (R00330, EC 2.7.4.6). Catalysed by nucleoside-diphosphate kinase: ECU06_1530.

[Further reactions]
- dAMP <=> dADP. ATP + dAMP <=> ADP + dADP (R01547, EC 2.7.4.3). Catalysed by adenylate kinase: ECU06_0650; adenylate kinase: ECU10_0960.
- 3',5'-Cyclic AMP => AMP. 3',5'-Cyclic AMP + H2O <=> AMP (R00191, EC 3.1.4.17). Catalysed by cGMP-inhibited 3',5'-cyclic phosphodiesterase A: ECU09_0790.
- dGTP => dGMP. dGTP + H2O <=> dGMP + Diphosphate (R01855, EC 3.6.1.-). Catalysed by XTP/dITP diphosphohydrolase: ECU04_1180.
- dGMP <=> dGDP. ATP + dGMP <=> ADP + dGDP (R02090, EC 2.7.4.8). Catalysed by guanylate kinase: ECU01_1220.
- dZMP => dZDP. dZMP + ATP <=> dZDP + ADP (R12852, EC 2.7.4.8). Catalysed by guanylate kinase: ECU01_1220.
- dZDP => dZTP. dZDP + ATP <=> dZTP + ADP (R12853, EC 2.7.4.6). Catalysed by nucleoside-diphosphate kinase: ECU06_1530.
- Guanosine 3'-diphosphate 5'-triphosphate <=> Guanosine 3',5'-bis(diphosphate). Guanosine 3'-diphosphate 5'-triphosphate + H2O <=> Guanosine 3',5'-bis(diphosphate) + Orthophosphate (R03409, EC 3.6.1.11). Catalysed by exopolyphosphatase: ECU05_0460.
- 3',5'-Cyclic GMP => GMP. 3',5'-Cyclic GMP + H2O <=> GMP (R01234, EC 3.1.4.17). Catalysed by cGMP-inhibited 3',5'-cyclic phosphodiesterase A: ECU09_0790.
- P1,P3-Bis(5'-adenosyl) triphosphate => ADP. P1,P3-Bis(5'-adenosyl) triphosphate + H2O <=> ADP + AMP (R00187, EC 3.6.1.29). Catalysed by bis(5'-adenosyl)-triphosphatase: ECU10_0480.
- IDP <=> ITP. ATP + IDP <=> ADP + ITP (R00722, EC 2.7.4.6). Catalysed by nucleoside-diphosphate kinase: ECU06_1530.
- ITP => IMP. ITP + H2O <=> IMP + Diphosphate (R00720, EC 3.6.1.66). Catalysed by XTP/dITP diphosphohydrolase: ECU04_1180.
- alpha-D-Ribose 1-phosphate <=> D-Ribose 5-phosphate (R01057, EC 5.4.2.2, 5.4.2.7). Catalysed by phosphoglucomutase / phosphopentomutase: ECU03_0340.
- XTP => Xanthosine 5'-phosphate. XTP + H2O <=> Xanthosine 5'-phosphate + Diphosphate (R02720, EC 3.6.1.66). Catalysed by XTP/dITP diphosphohydrolase: ECU04_1180.
- dIDP <=> dITP. ATP + dIDP <=> ADP + dITP (R03530, EC 2.7.4.6). Catalysed by nucleoside-diphosphate kinase: ECU06_1530.
- dITP => 2'-Deoxyinosine 5'-phosphate. dITP + H2O <=> 2'-Deoxyinosine 5'-phosphate + Diphosphate (R03531, EC 3.6.1.66). Catalysed by XTP/dITP diphosphohydrolase: ECU04_1180.

The pathway described above: Purine metabolism - Encephalitozoon cuniculi
KEGG pathway ecu00230
Class: Metabolism > Nucleotide metabolism

[Modules complete in this genome]
- Deoxyribonucleotide biosynthesis, ADP/GDP/CDP/UDP => dATP/dGTP/dCTP/dUTP (M00053)
